Secondary Metabolites: Leucine Biosynthesis (SMP0457494)

Organism: Veillonella dispar ATCC 17748
Category: Metabolite Pathway / Metabolic
Propagated by homology from SMP0000996

Description:
Leucine biosynthesis involves a five-step conversion process starting with a 3-methyl-2-oxovaleric acid interacting with acetyl-CoA and a water molecule through a 2-isopropylmalate synthase resulting in Coenzyme A, hydrogen Ion and 2-isopropylmalic acid. The latter compound reacts with isopropylmalate isomerase which dehydrates the compound resulting in a Isopropylmaleate. This compound reacts with water through a isopropylmalate isomerase resulting in 3-isopropylmalate. This compound interacts with a NAD-driven D-malate / 3-isopropylmalate dehydrogenase results in 2-isopropyl-3-oxosuccinate. This compound interacts spontaneously with hydrogen resulting in the release of carbon dioxide and ketoleucine. Ketoleucine interacts in a reversible reaction with L-glutamic acid through a branched-chain amino-acid aminotransferase resulting in Oxoglutaric acid and L-leucine. 2-isopropylmalate synthase and terminal transaminase TyrB can both be suppressed by leucine. 2-keto-isovalerate and tyrosine can both inhibit the TyrB, which lead to absence of IlvE activity. Without IlvE activity, 2-ketoisocaproate could not convert to leucine since branched-chain amino-acid aminotransferase (IlvE) is the only enzyme to facilitate the reaction.

Proteins:
2-isopropylmalate synthase; 3-isopropylmalate dehydratase large subunit; 3-isopropylmalate dehydratase small subunit; 3-isopropylmalate dehydrogenase

Genes in the diagram:
leuA, leuC, leuD, leuB, ilvE, VEIDISOL_00935

Compounds and other labels in the diagram:
2-Isopropyl-3-oxosuccinate; 2-Isopropylmalic acid; 3-Isopropylmalate; 3-isopropylmalate dehydratase small subunit ; 3-isopropylmalate dehydrogenase ; 3-Methyl-2-oxovaleric acid; Acetyl-CoA; Carbon dioxide; Coenzyme A; Hydrogen Ion; Isopropylmaleate; Ketoleucine; L-Glutamic acid; L-Leucine; NAD; NADH; Oxoglutaric acid; Water

Reactions among these elements:
1. 3-Isopropylmalate + NAD => NADH + Hydrogen Ion + 2-Isopropyl-3-oxosuccinate; enzyme: 3-isopropylmalate dehydrogenase
2. 2-Isopropyl-3-oxosuccinate + Hydrogen Ion => Carbon dioxide + Ketoleucine
3. 3-Methyl-2-oxovaleric acid + Water + Acetyl-CoA => Coenzyme A + Hydrogen Ion + 2-Isopropylmalic acid; enzyme: 2-isopropylmalate synthase